Organism: Glaesserella australis. Proteins placed by automatic annotation (unreviewed entries).

Member: N-acetylmuramic acid 6-phosphate etherase (EC 4.2.1.126). Genes: murQ (C5N92_04330, A0A328BZQ3)
  N-acetyl-D-muramate 6-phosphate + H2O = N-acetyl-D-glucosamine 6-phosphate + (R)-lactate [RHEA:26410]

Pathway: N-acetylmuramate degradation (amino-sugar metabolism) in Glaesserella australis.
